# Thiamine metabolism - Sphingobacterium cellulitidis
KEGG pathway scel00730
Organism: Sphingobacterium cellulitidis (Prokaryotes > Bacteria > Bacteroidota > Sphingobacterium)
The steps and any description are KEGG's general ones. This genome's genes are matched to them by orthology.
Only part of this genome's gene assignments is listed here.
Class: Metabolism > Metabolism of cofactors and vitamins

Reactions
  Thiamin monophosphate => Thiamin diphosphate. ATP + Thiamin monophosphate <=> ADP + Thiamin diphosphate (R00617, EC 2.7.4.16). Catalysed by thiamine-monophosphate kinase: thiL (ACF3OC_19685).
